Protein neddylation in Tigriopus californicus

Class: Protein modification. Proteins placed by automatic annotation (unreviewed entries).

Other members. Genes: TCAL_14319 (A0A553NCY2), TCAL_08915 (A0A553NXS5)
